Organism: Paracoccus chinensis. Proteins placed by automatic annotation (unreviewed entries).

Sub-pathway: L-homoserine from L-aspartate
Step 1 of 3: aspartate kinase (EC 2.7.2.4). Genes: SAMN04487971_11222 (A0A1G9KPH8)
  L-aspartate + ATP = 4-phospho-L-aspartate + ADP [RHEA:23776]
Step 2 of 3: aspartate-semialdehyde dehydrogenase (EC 1.2.1.11). Genes: asd (SAMN04487971_11183, A0A1G9KCW7)
  L-aspartate 4-semialdehyde + phosphate + NADP(+) = 4-phospho-L-aspartate + NADPH + H(+) [RHEA:24284]

Sub-pathway: L-methionine from L-homocysteine (MetH route)
Step 1 of 1: methionine synthase (EC 2.1.1.13). Genes: SAMN04487971_10821 (A0A1G9IJL7)
  (6S)-5-methyl-5,6,7,8-tetrahydrofolate + L-homocysteine = (6S)-5,6,7,8-tetrahydrofolate + L-methionine [RHEA:11172]

Sub-pathway: O-acetyl-L-homoserine from L-homoserine
Step 1 of 1: homoserine O-acetyltransferase (EC 2.3.1.31). Genes: metAA (SAMN04487971_103205, A0A1G9F1L6)
  L-homoserine + acetyl-CoA = O-acetyl-L-homoserine + CoA [RHEA:13701]

Not placed at a step:
Other members. Genes: SAMN04487971_108121 (A0A1G9ISI3)

Pathway: L-methionine biosynthesis via de novo pathway (amino-acid biosynthesis) in Paracoccus chinensis.
